1-deoxy-D-xylulose 5-phosphate biosynthesis in Actinacidiphila reveromycinica

Class: Metabolic intermediate biosynthesis. Proteins placed by automatic annotation (unreviewed entries).

Sub-pathway: 1-deoxy-D-xylulose 5-phosphate from D-glyceraldehyde 3-phosphate and pyruvate
Step 1 of 1: 1-deoxy-D-xylulose-5-phosphate synthase (EC 2.2.1.7). Genes: dxs (RVR_1709, A0A7U3ULS1), dxs (RVR_7944, A0A7U3UY11), dxs (RVR_8551, A0A7U3UYK9), dxs (RVR_9657, A0A7U3V022)
  D-glyceraldehyde 3-phosphate + pyruvate + H(+) = 1-deoxy-D-xylulose 5-phosphate + CO2 [RHEA:12605]
